Glutathione metabolism in Tachuris rubrigastra

Class: Sulfur metabolism. Proteins placed by automatic annotation (unreviewed entries).

Member: glutathione gamma-glutamate hydrolase (EC 3.4.19.13); gamma-glutamyltransferase (EC 2.3.2.2). Genes: Ggt1 (TACRUB_R09509, A0A7K4WJH5)
  glutathione + H2O = L-cysteinylglycine + L-glutamate [RHEA:28807]
  an N-terminal (5-L-glutamyl)-[peptide] + an alpha-amino acid = 5-L-glutamyl amino acid + an N-terminal L-alpha-aminoacyl-[peptide] [RHEA:23904]
  an S-substituted glutathione + H2O = an S-substituted L-cysteinylglycine + L-glutamate [RHEA:59468]
Member: glutathione gamma-glutamate hydrolase (EC 3.4.19.13); gamma-glutamyltransferase (EC 2.3.2.2). Genes: Ggt7 (TACRUB_R07434, A0A7K4WVH5)
  an S-substituted glutathione + H2O = an S-substituted L-cysteinylglycine + L-glutamate [RHEA:59468]
  an N-terminal (5-L-glutamyl)-[peptide] + an alpha-amino acid = 5-L-glutamyl amino acid + an N-terminal L-alpha-aminoacyl-[peptide] [RHEA:23904]
  glutathione + H2O = L-cysteinylglycine + L-glutamate [RHEA:28807]
Other members. Genes: Ggt5 (TACRUB_R09856, A0A7K4WJB6)
